Urea cycle in Roseivivax sediminis

Class: Nitrogen metabolism. Proteins placed by automatic annotation (unreviewed entries).

Sub-pathway: L-ornithine and urea from L-arginine
Step 1 of 1: arginase (EC 3.5.3.1). Genes: SAMN04515678_103138 (A0A1I1VIT8)
  L-arginine + H2O = urea + L-ornithine [RHEA:20569]
